A KEGG organism pathway
Organism: Cucumis melo (muskmelon) (Eukaryotes > Plants > Eudicots > Cucumber family)
Genes are placed on KEGG's reference pathway by orthology. The organism may not use every step.

## Interactions and regulation (reference wiring, genes placed by orthology)
Key: -> activation, -| inhibition, => induced expression, =| repressed expression, --- binding, -+- dissociation, ..> indirect effect, -/- lost interaction, ... state change.
103495248 [PABPC] group (103495248 [PABPC], 103496171 [PABPC], 103486548 [PABPC], 103496577 [PABPC], 103499898 [PABPC]) -> 103501738 [CNOT7_8] group (103501738 [CNOT7_8], 103504009 [CNOT7_8], 103491668 [CNOT7_8], 103488343 [CNOT7_8], 103488344 [CNOT7_8], 103494884 [CNOT7_8], 103494885 [CNOT7_8], 103491125 [CNOT7_8], 103491127 [CNOT7_8], 107992290 [CNOT7_8])

## Genes
103502755: uncharacterized protein LOC103502755 isoform X1 [K07573]
103502293: exosome complex component RRP4 homolog isoform X2 [K03679]
103486036: exosome complex component RRP4 homolog isoform X1 [K03679]
103502403: uncharacterized protein LOC103502403 [K03681]
103499535: uncharacterized protein LOC103499535 isoform X2 [K12586]
103501959: exosome complex component RRP41-like [K12587]
103485450: uncharacterized protein LOC103485450 [K12589]
103488765: exosome complex component RRP41 homolog [K11600]
103488187: exosome complex exonuclease RRP46 homolog [K12590]
103492017: exosome complex component RRP45A-like isoform X1 [K03678]
103495216: exosome complex exonuclease RRP44 homolog A isoform X2 [K12585; EC 3.1.13.-]
103485997: protein RRP6-like 2 [K12591; EC 3.1.13.-]
103493742: uncharacterized protein LOC103493742 [K12592]
103502072: uncharacterized protein LOC103502072 [K12593]
103493489: uncharacterized protein LOC103493489 [K03514; EC 2.7.7.19]
103492231: DExH-box ATP-dependent RNA helicase DExH10 [K12598; EC 5.6.2.6]
103497670: DExH-box ATP-dependent RNA helicase DExH9 [K12598; EC 5.6.2.6]
103497098: DExH-box ATP-dependent RNA helicase DExH11 isoform X1 [K12599; EC 5.6.2.6]
103493866: tetratricopeptide repeat protein SKI3 isoform X1 [K12600]
103492347: WD repeat-containing protein VIP3 [K12602]
103486740: carbon catabolite repressor protein 4 homolog 1-like [K12603; EC 3.1.13.4]
103487637: carbon catabolite repressor protein 4 homolog 4 [K12603; EC 3.1.13.4]
103486050: carbon catabolite repressor protein 4 homolog 1-like isoform X1 [K12603; EC 3.1.13.4]
103483121: uncharacterized protein LOC103483121 [K12604]
103490568: probable NOT transcription complex subunit VIP2 isoform X1 [K12605]
103497394: probable NOT transcription complex subunit VIP2 isoform X1 [K12605]
103502976: general negative regulator of transcription subunit 3 [K12580]
103501902: uncharacterized protein LOC103501902 isoform X6 [K10643; EC 2.3.2.27]
103501738: probable CCR4-associated factor 1 homolog 11 [K12581]
103504009: putative CCR4-associated factor 1 homolog 8 [K12581]
103491668: probable CCR4-associated factor 1 homolog 11 [K12581]
103488343: probable CCR4-associated factor 1 homolog 7 [K12581]
103488344: probable CCR4-associated factor 1 homolog 7 [K12581]
103494884: putative CCR4-associated factor 1 homolog 8 [K12581]
103494885: putative CCR4-associated factor 1 homolog 8 [K12581]
103491125: putative CCR4-associated factor 1 homolog 8 [K12581]
103491127: putative CCR4-associated factor 1 homolog 8 [K12581]
107992290: putative CCR4-associated factor 1 homolog 8 [K12581]
103490130: uncharacterized protein LOC103490130 [K12606]
103495613: cell differentiation protein rcd1 isoform X1 [K12606]
103487419: uncharacterized protein LOC103487419 isoform X1 [K12607]
103501708: ABC transporter I family member 20 isoform X1 [K12608]
103497632: ABC transporter I family member 19-like [K12608]
103489349: DExH-box ATP-dependent RNA helicase DExH3 [K14442; EC 5.6.2.6]
103486685: DExH-box ATP-dependent RNA helicase DExH1 isoform X1 [K14442; EC 5.6.2.6]
103494155: DExH-box ATP-dependent RNA helicase DExH3 [K14442; EC 5.6.2.6]
103489319: DExH-box ATP-dependent RNA helicase DExH5, mitochondrial isoform X1 [K14442; EC 5.6.2.6]
103493002: DExH-box ATP-dependent RNA helicase DExH6 isoform X1 [K14442; EC 5.6.2.6]
103503081: poly(A)-specific ribonuclease PARN-like [K01148; EC 3.1.13.4]
103491038: poly(A)-specific ribonuclease PARN isoform X1 [K01148; EC 3.1.13.4]
103492866: poly(A)-specific ribonuclease PARN-like [K01148; EC 3.1.13.4]
103488438: uncharacterized CRM domain-containing protein At3g25440, chloroplastic [K01148; EC 3.1.13.4]
103495248: polyadenylate-binding protein 2 [K13126]
103496171: polyadenylate-binding protein 2-like [K13126]
103486548: polyadenylate-binding protein 7 [K13126]
103496577: polyadenylate-binding protein 3 [K13126]
103499898: 30S ribosomal protein 2, chloroplastic isoform X2 [K13126]
103500917: mRNA-decapping enzyme-like protein [K12611; EC 3.-.-.-]
103496421: mRNA-decapping enzyme subunit 2-like [K12613; EC 3.6.1.62]
103489466: mRNA-decapping enzyme subunit 2-like isoform X1 [K12613; EC 3.6.1.62]
103483283: DEAD-box ATP-dependent RNA helicase 8 [K12614; EC 5.6.2.7]
103491009: enhancer of mRNA-decapping protein 4 [K12616]
103487656: protein PAT1 homolog [K12617]
103493011: protein PAT1 homolog 2-like [K12617]
103503346: 5'-3' exoribonuclease 3 isoform X1 [K12619; EC 3.1.13.-]
103500677: sm-like protein LSM1B [K12620]
103499918: sm-like protein LSM2 [K12621]
103497556: sm-like protein LSM2 isoform X1 [K12621]
103485621: sm-like protein LSM3B [K12622]
103500419: probable U6 snRNA-associated Sm-like protein LSm4 [K12623]
103494929: probable U6 snRNA-associated Sm-like protein LSm4 [K12623]
103494906: sm-like protein LSM5 isoform X2 [K12624]
103499106: sm-like protein LSM36B [K12625]
103504523: sm-like protein LSM7 isoform X1 [K12626]
103482675: sm-like protein LSM8 [K12627]
103500869: enolase [K01689; EC 4.2.1.11]
103494088: enolase 1, chloroplastic [K01689; EC 4.2.1.11]
103497104: cytosolic enolase 3 [K01689; EC 4.2.1.11]
103487110: polyribonucleotide nucleotidyltransferase 2, mitochondrial [K00962; EC 2.7.7.8]
103486923: probable polyribonucleotide nucleotidyltransferase 1, chloroplastic [K00962; EC 2.7.7.8]
103486003: uncharacterized protein LOC103486003 isoform X1 [K03654; EC 5.6.2.4]
103485999: uncharacterized protein LOC103485999 isoform X1 [K03654; EC 5.6.2.4]
103486004: uncharacterized protein LOC103486004 isoform X1 [K03654; EC 5.6.2.4]
103494464: ATP-dependent 6-phosphofructokinase 4, chloroplastic isoform X1 [K00850; EC 2.7.1.11]
103489982: ATP-dependent 6-phosphofructokinase 6-like [K00850; EC 2.7.1.11]
103492278: ATP-dependent 6-phosphofructokinase 7-like [K00850; EC 2.7.1.11]
103495735: ATP-dependent 6-phosphofructokinase 5, chloroplastic [K00850; EC 2.7.1.11]
103485214: ATP-dependent 6-phosphofructokinase 2 [K00850; EC 2.7.1.11]
103490090: ATP-dependent 6-phosphofructokinase 6-like [K00850; EC 2.7.1.11]
103494850: LOW QUALITY PROTEIN: heat shock 70 kDa protein, mitochondrial [K04043]
103500723: chaperonin CPN60-like 2, mitochondrial [K04077; EC 5.6.1.7]
103492416: ruBisCO large subunit-binding protein subunit beta, chloroplastic [K04077; EC 5.6.1.7]
103489212: ruBisCO large subunit-binding protein subunit beta, chloroplastic isoform X1 [K04077; EC 5.6.1.7]
103499470: chaperonin CPN60-2, mitochondrial [K04077; EC 5.6.1.7]

Name of this pathway: RNA degradation - Cucumis melo (muskmelon)
KEGG pathway cmo03018
Class: Genetic Information Processing > Folding, sorting and degradation

The correct processing, quality control and turnover of cellular RNA molecules are critical to many aspects in the expression of genetic information. In eukaryotes, two major pathways of mRNA decay exist and both pathways are initiated by poly(A) shortening of the mRNA. In the 5' to 3' pathway, this is followed by decapping which then permits the 5' to 3' exonucleolytic degradation of transcripts. In the 3' to 5' pathway, the exosome, a large multisubunit complex, plays a key role. The exosome exists in archaeal cells, too. In bacteria, endoribonuclease E, a key enzyme involved in RNA decay and processing, organizes a protein complex called degradosome. RNase E or R interacts with the phosphate-dependent exoribonuclease polynucleotide phosphorylase, DEAD-box helicases, and additional factors in the RNA-degrading complex.
